tyrosine degradation I

Organism: Secale cereale
Source: Plant Reactome R-SCR-1119506

Inferred computationally, by protein orthology, from the curated rice pathway; names of forms and residue numbers follow that pathway's proteins.

Parent pathway: Amino acid catabolism

Steps, following the curated links (steps without a link are placed after those that make their inputs):

Reaction 1: Tyrosine aminotransferase
L-Tyr + 2OG → L-Glu + HPP
Takes place in: cytosol
Catalyst: aminotransferase / tyrosine aminotransferase, L-tyrosine:2-oxoglutarate transaminase activity (EC 2.6.1.5)
Where:
  L-Tyr = L-tyrosine zwitterion
  2OG = 2-oxoglutarate(2-)
  L-Glu = L-glutamate(1-)
  HPP = 3-(4-hydroxyphenyl)pyruvate
  aminotransferase / tyrosine aminotransferase = any of SECCE6Rv1G0413480, SECCE6Rv1G0388210, SECCE1Rv1G0010710, SECCE4Rv1G0234970
Leads to: step 2

Reaction 2: Conversion of HPP to HGTA
HPP + O2 → CO2 + HGTA
Takes place in: cytosol
Catalyst: Homologues of 4-hydroxylphenyl pyruvate dehydrogenase/glyoxalase family protein, 4-hydroxyphenylpyruvate dioxygenase activity (EC 1.13.11.27)
Where:
  HGTA = homogentisate
  Homologues of 4-hydroxylphenyl pyruvate dehydrogenase/glyoxalase family protein = any of SECCE1Rv1G0000500, SECCE6Rv1G0385160
Leads to: step 3
Leads on, in another pathway, to: Conversion of HGTA to MPBQ (in Vitamin E biosynthesis)

Reaction 3: Homogentisate 1,2-dioxygenase
O2 + HGTA → 4MAA
Takes place in: cytosol
Catalyst: SECCE4Rv1G0284400, homogentisate 1,2-dioxygenase activity (EC 1.13.11.5)
Where:
  4MAA = 4-maleylacetoacetate
Leads to: step 4

Reaction 4: Maleylacetoacetate isomerase
4MAA → 4FAA
Takes place in: cytosol
Catalyst: maleylacetoacetate isomerase, maleylacetoacetate isomerase activity (EC 5.2.1.2)
Where:
  4FAA = 4-fumarylacetoacetate(2-)
  maleylacetoacetate isomerase = any of SECCE7Rv1G0514640, SECCE5Rv1G0339270, SECCE5Rv1G0303940
Leads to: step 5

Reaction 5: Fumarylacetoacetase
H2O + 4FAA → fumarate + ACA
Takes place in: mitochondrion
Catalyst: fumarylacetoacetase, fumarylacetoacetase activity (EC 3.7.1.2)
Where:
  fumarate = fumaric acid
  ACA = acetoacetic acid
  fumarylacetoacetase = any of SECCE4Rv1G0223940, SECCE6Rv1G0387920

Reaction 6: Tyrosine aminotransferase
L-Tyr [plastid] + 2OG [plastid stroma] → L-Glu [plastid stroma] + p-hydroxyphenylpyruvate [plastid]
Catalyst: SECCE1Rv1G0038910 [plastid], L-tyrosine:2-oxoglutarate transaminase activity (EC 2.6.1.5)
Where:
  p-hydroxyphenylpyruvate = 4-hydroxyphenylpyruvic acid

Genes (13): SECCE1Rv1G0000500, SECCE1Rv1G0010710, SECCE1Rv1G0038910, SECCE4Rv1G0223940, SECCE4Rv1G0234970, SECCE4Rv1G0284400, SECCE5Rv1G0303940, SECCE5Rv1G0339270, SECCE6Rv1G0385160, SECCE6Rv1G0387920, SECCE6Rv1G0388210, SECCE6Rv1G0413480, SECCE7Rv1G0514640